Pathway: Oxidative phosphorylation - Butyricimonas virosa
KEGG pathway bvir00190
Organism: Butyricimonas virosa (Prokaryotes > Bacteria > Bacteroidota > Butyricimonas)
Genes are placed on KEGG's reference pathway by orthology. The organism may not use every step.
Class: Metabolism > Energy metabolism

Reactions:
* Succinate + Quinone => Fumarate + Hydroquinone. Quinone + Succinate <=> Hydroquinone + Fumarate (R02164, EC 1.3.5.1). Catalysed by succinate dehydrogenase flavoprotein subunit: I6J59_18245; succinate dehydrogenase iron-sulfur subunit: I6J59_18250; succinate dehydrogenase cytochrome b subunit: I6J59_18240.
* Ubiquinone + NADH + H+ => Ubiquinol + NAD+. Ubiquinone + NADH + H+ + 4 H+ <=> Ubiquinol + NAD+ + 4 H+ (R11945, EC 7.1.1.2). Catalysed by NADH-quinone oxidoreductase subunit A: I6J59_09705; NADH-quinone oxidoreductase subunit B: I6J59_09700; NADH-quinone oxidoreductase subunit H: nuoH (I6J59_09690); NADH-quinone oxidoreductase subunit I: I6J59_09685; NADH-quinone oxidoreductase subunit J: I6J59_09680; NADH-quinone oxidoreductase subunit L: nuoL (I6J59_09670); NADH-quinone oxidoreductase subunit M: I6J59_09665; NADH-quinone oxidoreductase subunit N: I6J59_09660; NAD(P)H-quinone oxidoreductase subunit 4L: nuoK (I6J59_09675); NADH-quinone oxidoreductase subunit C/D: I6J59_09695.

Other genes on the map:
* I6J59_18825: cytochrome ubiquinol oxidase subunit I [K00425; EC 7.1.1.7]
* I6J59_18830: cytochrome d ubiquinol oxidase subunit II [K00426; EC 7.1.1.7]
* I6J59_14875: F0F1 ATP synthase subunit alpha [K02111; EC 7.1.2.2, 7.2.2.1]
* I6J59_14905: F0F1 ATP synthase subunit beta [K02112; EC 7.1.2.2, 7.2.2.1]
* atpG (I6J59_14870): ATP synthase F1 subunit gamma [K02115]
* I6J59_14880: F0F1 ATP synthase subunit delta [K02113]
* atpC (I6J59_14900): ATP synthase F1 subunit epsilon [K02114]
* atpB (I6J59_14895): F0F1 ATP synthase subunit A [K02108]
* atpF (I6J59_14885): F0F1 ATP synthase subunit B [K02109]
* atpE (I6J59_14890): ATP synthase F0 subunit C [K02110]
* I6J59_19245: V-type ATP synthase subunit A [K02117; EC 7.1.2.2, 7.2.2.1]
* I6J59_19240: V-type ATP synthase subunit B [K02118]
* I6J59_19230: V-type ATP synthase subunit D [K02120]
* I6J59_19255: V-type ATP synthase subunit E [K02121]
* I6J59_19225: ATPase [K02123]
* I6J59_19220: ATPase [K02124]
* I6J59_00435: inorganic pyrophosphatase [K01507; EC 3.6.1.1]

Modules complete in this genome:
* F-type ATPase, prokaryotes and chloroplasts (M00157)
